Organism: Cucumis sativus
Source: MapMan bin assignment (MapMan store resource 536)

Galactinol synthase (4):
csav3_1g015730, csav3_3g031720, csav3_5g031520, csav3_6g000050

Galactinol-sucrose galactosyltransferase (2):
csav3_4g033560, csav3_1g026710

Raffinose synthase (2):
csav3_3g042690, csav3_1g008720

Stachyose synthase (1):
csav3_7g030090

Alkaline alpha-galactosidase (1):
csav3_4g011820

Alpha-galactosidase (3):
csav3_5g029180, csav3_5g029190, csav3_5g010860

MapMan bin: Carbohydrate metabolism > oligosaccharide metabolism
Identifier: 3.4
Parent bin: Carbohydrate metabolism
Child terms with annotated genes: Carbohydrate metabolism > oligosaccharide metabolism > galactinol synthase (4); Carbohydrate metabolism > oligosaccharide metabolism > galactinol-sucrose galactosyltransferase (2); Carbohydrate metabolism > oligosaccharide metabolism > raffinose synthase (2); Carbohydrate metabolism > oligosaccharide metabolism > stachyose synthase (1); Carbohydrate metabolism > oligosaccharide metabolism > alkaline alpha-galactosidase (SIP2) (1); Carbohydrate metabolism > oligosaccharide metabolism > alpha-galactosidase (AGAL) (3)
